Pathway: Integrated stress response (ISR) signaling pathway - Edwardsiella hoshinae
KEGG pathway eho04156
Organism: Edwardsiella hoshinae (Prokaryotes > Bacteria > Enterobacteria > Edwardsiella)
Projected from a reference pathway through KEGG orthologs, so not all of it need apply to this organism.
Only part of this genome's gene assignments is listed here.
Class: Cellular Processes > Cell growth and death

Genes:
  A9798_15065: chaperonin GroL [K04077; EC 5.6.1.7]
